Pathway: Selenocompound metabolism - Francisella sp. MA067296
KEGG pathway frm00450
Organism: Francisella sp. MA067296 (Prokaryotes > Bacteria > other Gammaproteobacteria > Francisella)
Genes are placed on KEGG's reference pathway by orthology. The organism may not use every step.
Class: Metabolism > Metabolism of other amino acids

## Reactions
* L-Selenocysteine => L-Alanine + Hydrogen selenide. L-Selenocysteine + Reduced acceptor <=> Hydrogen selenide + L-Alanine + Acceptor (R03599, EC 4.4.1.16). Catalysed by cysteine desulfurase / selenocysteine lyase: BBG19_1140.
* Selenate => Adenylyl selenate. ATP + Selenate <=> Diphosphate + Adenylyl selenate (R04929, EC 2.7.7.4). Catalysed by sulfate adenylyltransferase subunit 1: BBG19_0960; sulfate adenylyltransferase subunit 2: BBG19_0962.
* L-Selenomethionine => Selenomethionyl-tRNA(Met). ATP + L-Selenomethionine + tRNA(Met) <=> AMP + Diphosphate + Selenomethionyl-tRNA(Met) (R04773, EC 6.1.1.10). Catalysed by methionyl-tRNA synthetase: BBG19_1332.
* Selenite => Hydrogen selenide. Hydrogen selenide + 3 NADP+ + 3 H2O <=> Selenite + 3 NADPH + 5 H+ (R03596, EC 1.8.1.9). Catalysed by thioredoxin reductase (NADPH): BBG19_1217.
* Methylselenic acid => Methaneselenol. 2 NADPH + 2 H+ + Methylselenic acid <=> 2 NADP+ + 2 H2O + Methaneselenol (R09372, EC 1.8.1.9). Catalysed by thioredoxin reductase (NADPH): BBG19_1217.
